TCA cycle in Mycoplasma opalescens ATCC 27921
Subsystem of EMBL GEMs Mycoplasma opalescens ATCC 27921, a genome-scale metabolic model of Mycoplasma opalescens ATCC 27921. It holds 3 reactions and 1 gene.
The model file names no subsystems; reactions are grouped by the subsystem or pathway that their identifiers have in BiGG, VMH, KEGG or MetaCyc, so a group may be only a fragment of its pathway.

1. Pyruvate carboxylase, EC 6.4.1.1
   ATP + Bicarbonate + Pyruvate → ADP + H+ + Oxaloacetate + Phosphate  (cytosol)

2. Pyruvate dehydrogenase (dihydrolipoamide dehydrogenase) reversible, EC 1.8.1.4
   NAD+ + Dihydrolipoamide → H+ + NADH + Lipoamide  (cytosol)
   Genes: WP_036450721.1

3. Oxoglutarate dehydrogenase (lipoamide), EC 1.2.4.2
   2-Oxoglutarate + H+ + Lipoamide ⇌ CO2 + S Succinyldihydrolipoamide  (cytosol)